Pathway: Glycerophospholipid metabolism - Prevotella heparinolytica
KEGG pathway bhf00564
Organism: Prevotella heparinolytica (Prokaryotes > Bacteria > Bacteroidota > Bacteroides)
Genes are placed on KEGG's reference pathway by orthology. The organism may not use every step.
Class: Metabolism > Lipid metabolism

[Phosphatidylethanolamine (PE) biosynthesis, PA => PS => PE (module M00093, complete in this genome)]
1) Phosphatidate => CDP-diacylglycerol. CTP + Phosphatidate <=> Diphosphate + CDP-diacylglycerol (R01799, EC 2.7.7.41). Catalysed by phosphatidate cytidylyltransferase: C3V43_00540.
2) CDP-diacylglycerol => Phosphatidylserine. CDP-diacylglycerol + L-Serine <=> CMP + Phosphatidylserine (R01800, EC 2.7.8.8). Catalysed by CDP-diacylglycerol---serine O-phosphatidyltransferase: pssA (C3V43_07110).
3) Phosphatidylserine => Phosphatidylethanolamine. Phosphatidylserine <=> Phosphatidylethanolamine + CO2 (R02055, EC 4.1.1.65). Catalysed by phosphatidylserine decarboxylase: C3V43_07105.

[Further reactions]
- 1,2-Diacyl-sn-glycerol => Phosphatidate. ATP + 1,2-Diacyl-sn-glycerol <=> ADP + Phosphatidate (R02240, EC 2.7.1.107). Catalysed by diacylglycerol kinase (ATP): C3V43_04245; diacylglycerol kinase (ATP): C3V43_05430.
- sn-Glycero-3-phosphocholine => sn-Glycerol 3-phosphate + Choline. sn-Glycero-3-phosphocholine + H2O <=> Choline + sn-Glycerol 3-phosphate (R01030, EC 3.1.4.46). Catalysed by glycerophosphoryl diester phosphodiesterase: C3V43_08085, C3V43_08805.
- sn-Glycerol 3-phosphate <=> Glycerone phosphate. sn-Glycerol 3-phosphate + NAD+ <=> Glycerone phosphate + NADH + H+ (R00842, EC 1.1.1.94). Catalysed by glycerol-3-phosphate dehydrogenase (NAD(P)+): C3V43_00095.
- 1-Acyl-sn-glycerol 3-phosphate => Phosphatidate. Phosphatidate + CoA <=> 1-Acyl-sn-glycerol 3-phosphate + Acyl-CoA (R02241, EC 2.3.1.51). Catalysed by 1-acyl-sn-glycerol-3-phosphate acyltransferase: C3V43_05115.
- sn-Glycerol 3-phosphate <=> Glycerone phosphate. sn-Glycerol 3-phosphate + NADP+ <=> Glycerone phosphate + NADPH + H+ (R00844, EC 1.1.1.94). Catalysed by glycerol-3-phosphate dehydrogenase (NAD(P)+): C3V43_00095.
- sn-Glycero-3-phosphoethanolamine => Ethanolamine + sn-Glycerol 3-phosphate. sn-Glycero-3-phosphoethanolamine + H2O <=> Ethanolamine + sn-Glycerol 3-phosphate (R01470, EC 3.1.4.46). Catalysed by glycerophosphoryl diester phosphodiesterase: C3V43_08085, C3V43_08805.
- Phosphatidylglycerophosphate => Phosphatidylglycerol. Phosphatidylglycerophosphate + H2O <=> Phosphatidylglycerol + Orthophosphate (R02029, EC 3.1.3.27). Catalysed by phosphatidylglycerophosphatase A: C3V43_02145.
- Phosphatidylglycerol => Cardiolipin. 2 Phosphatidylglycerol <=> Cardiolipin + Glycerol (R07390, EC 2.7.8.-). Catalysed by cardiolipin synthase A/B: cls (C3V43_00410), cls (C3V43_05755).

[Modules complete in this genome]
- Phosphatidylethanolamine (PE) biosynthesis, PA => PS => PE (M00093)
